Pathway: Efferocytosis - Xanthomonas tesorieronis
KEGG pathway xts04148
Organism: Xanthomonas tesorieronis (Prokaryotes > Bacteria > other Gammaproteobacteria > Xanthomonas)
Derived from the reference map by orthology, which does not show that the pathway is active here.
Only part of this genome's gene assignments is listed here.
Class: Cellular Processes > Transport and catabolism

Genes:
petA (AB3X08_08895): ubiquinol-cytochrome c reductase iron-sulfur subunit [K00411; EC 7.1.1.8]
rocF (AB3X08_21055): arginase [K01476; EC 3.5.3.1]
